A KEGG organism pathway
Organism: Pectobacterium polaris (Prokaryotes > Bacteria > Enterobacteria > Pectobacterium)
Projected from a reference pathway through KEGG orthologs, so not all of it need apply to this organism.
Only part of this genome's gene assignments is listed here.

Reactions
* 5-Oxopentanoate <=> Glutarate. 5-Oxopentanoate + NAD+ + H2O <=> Glutarate + NADH + H+ (R02401, EC 1.2.1.20). Catalysed by succinate-semialdehyde dehydrogenase / glutarate-semialdehyde dehydrogenase: gabD (BJK05_06185), gabD (BJK05_18020).
* Crotonoyl-CoA => (S)-3-Hydroxybutanoyl-CoA. (S)-3-Hydroxybutanoyl-CoA <=> Crotonoyl-CoA + H2O (R03026, EC 4.2.1.17). Catalysed by 3-hydroxyacyl-CoA dehydrogenase / enoyl-CoA hydratase / 3-hydroxybutyryl-CoA epimerase: BJK05_09330; 3-hydroxyacyl-CoA dehydrogenase / enoyl-CoA hydratase / 3-hydroxybutyryl-CoA epimerase / enoyl-CoA isomerase: BJK05_17565.
* (S)-3-Hydroxybutanoyl-CoA <=> Acetoacetyl-CoA. (S)-3-Hydroxybutanoyl-CoA + NAD+ <=> Acetoacetyl-CoA + NADH + H+ (R01975, EC 1.1.1.35). Catalysed by 3-hydroxyacyl-CoA dehydrogenase / enoyl-CoA hydratase / 3-hydroxybutyryl-CoA epimerase: BJK05_09330; 3-hydroxyacyl-CoA dehydrogenase / enoyl-CoA hydratase / 3-hydroxybutyryl-CoA epimerase / enoyl-CoA isomerase: BJK05_17565.
* L-Lysine <=> D-Lysine (R00460, EC 5.1.1.10). Catalysed by amino-acid racemase: BJK05_01000.
* (R)-2-Hydroxyglutarate <=> 2-Oxoglutarate (R13036, EC 1.1.-.-). Catalysed by (R)-2-hydroxyglutarate dehydrogenase: BJK05_07575.
* [Dihydrolipoyllysine-residue succinyltransferase] S-glutaryldihydrolipoyllysine => Glutaryl-CoA. Glutaryl-CoA + Enzyme N6-(dihydrolipoyl)lysine <=> CoA + [Dihydrolipoyllysine-residue succinyltransferase] S-glutaryldihydrolipoyllysine (R02571, EC 2.3.1.61). Catalysed by 2-oxoglutarate dehydrogenase E2 component (dihydrolipoamide succinyltransferase): BJK05_01395.
* Enzyme N6-(dihydrolipoyl)lysine => Enzyme N6-(lipoyl)lysine. Enzyme N6-(dihydrolipoyl)lysine + NAD+ <=> Enzyme N6-(lipoyl)lysine + NADH + H+ (R07618, EC 1.8.1.4). Catalysed by dihydrolipoyl dehydrogenase: BJK05_12855.
* Cadaverine => 5-Aminopentanal. Cadaverine + 2-Oxoglutarate <=> 5-Aminopentanal + L-Glutamate (R12214, EC 2.6.1.82). Catalysed by putrescine aminotransferase: BJK05_02310.
* 5-Aminopentanal => 5-Aminopentanoate. 5-Aminopentanal + NAD+ + H2O <=> 5-Aminopentanoate + NADH + H+ (R12215, EC 1.2.1.19). Catalysed by aminobutyraldehyde dehydrogenase: BJK05_02305.
* D-Lysine <=> 6-Amino-2-oxohexanoate. D-Lysine + 2-Oxo acid <=> 6-Amino-2-oxohexanoate + D-Amino acid (R02851, EC 2.6.1.21). Catalysed by D-alanine transaminase: BJK05_09585.

The pathway described above: Lysine degradation - Pectobacterium polaris
KEGG pathway ppoa00310
Class: Metabolism > Amino acid metabolism
